Asparagine biosynthesis in Thiosulfativibrio zosterae AkT22

Genome GCF_011398155.1 (Gammaproteobacteria); 1 of 2 orthologous groups present.

- AsnB, Asparagine synthetase B (glutamine-hydrolyzing) (COG0367; EC 6.3.5.4): THMIRH_RS03535 (WP_173290793.1, 624 aa)
  L-aspartate + L-glutamine + ATP + H2O = L-asparagine + L-glutamate + AMP + diphosphate + H(+)
Not found in this genome: AsnA (COG2502)
